MapMan bin: Solute transport > carrier-mediated transport > APC superfamily > AAAP family > gamma-aminobutyric acid transporter (GAT)
Species: Zea mays
Database: MapMan bin assignment (PLAZA 5.0)
Identifier: 24.2.3.4.6
Parent bin: Solute transport > carrier-mediated transport > APC superfamily > AAAP family

Genes assigned to this bin (2):
- LOC103650987 (GABA transporter 1)
- LOC103651482 (probable GABA transporter 2)
